One subsystem of EMBL GEMs Komagataeibacter medellinensis NBRC 3288, a genome-scale metabolic model of Komagataeibacter medellinensis NBRC 3288: 123 reactions and 99 genes.
The model file names no subsystems; reactions are grouped by the subsystem or pathway that their identifiers have in BiGG, VMH, KEGG or MetaCyc, so a group may be only a fragment of its pathway.

1. 4-amino-4-deoxychorismate synthase, EC 2.6.1.85
   Chorismate + L-Glutamine -> 4-amino-4-deoxychorismate + L-Glutamate  (cytosol)
   Genes: WP_014104742.1 and WP_014105723.1

2. 4-aminobenzoate synthase, EC 4.1.3.38
   4-amino-4-deoxychorismate -> 4-Aminobenzoate + H+ + Pyruvate  (cytosol)
   Genes: WP_014104045.1

3. Dihydropteroate synthase, EC 2.5.1.15
   4-Aminobenzoate + 6-hydroxymethyl-dihydropterin pyrophosphate -> Dihydropteroate + Diphosphate  (cytosol)
   Genes: WP_014105289.1

4. Dihydrofolate synthase, EC 6.3.2.17
   ATP + Dihydropteroate + L-Glutamate -> ADP + 7,8-Dihydrofolate + H+ + Phosphate  (cytosol)
   Genes: WP_014105289.1 or WP_014105770.1

5. Dihydrofolate reductase, EC 1.5.1.3
   7,8-Dihydrofolate + H+ + Nicotinamide adenine dinucleotide phosphate - reduced <-> Nicotinamide adenine dinucleotide phosphate + 5,6,7,8-Tetrahydrofolate  (cytosol)

6. Gamma-glutamylcysteine synthetase, EC 6.3.2.2
   ATP + L-Cysteine + L-Glutamate -> ADP + Gamma-L-Glutamyl-L-cysteine + H+ + Phosphate  (cytosol)

7. Glutathione synthetase, EC 6.3.2.3
   ATP + Gamma-L-Glutamyl-L-cysteine + Glycine -> ADP + Reduced glutathione + H+ + Phosphate  (cytosol)
   Genes: WP_014106524.1

8. Formaldehyde glutathione ligase (spontaneous), EC 4.4.1.22
   Formaldehyde + Reduced glutathione <-> Hydroxymethylglutathione  (cytosol)
   Genes: none (spontaneous)

9. Formaldehyde dehydrogenase, EC 1.1.1, 1.1.1.284
   Hydroxymethylglutathione + Nicotinamide adenine dinucleotide <-> S-Formylglutathione + H+ + Nicotinamide adenine dinucleotide - reduced  (cytosol)
   Genes: WP_014104651.1

10. S-Formylglutathione hydralase, EC 3.1.2.12
   S-Formylglutathione + H2O -> Formate + Reduced glutathione + H+  (cytosol)
   Genes: WP_014104650.1

11. Glutathione oxidoreductase, EC 1.8.1.7
   Oxidized glutathione + H+ + Nicotinamide adenine dinucleotide phosphate - reduced <-> 2 Reduced glutathione + Nicotinamide adenine dinucleotide phosphate  (cytosol)
   Genes: WP_014106440.1

12. Glutamyl-tRNA synthetase, EC 6.1.1.24
   ATP + L-Glutamate + TRNA (Glu) -> AMP + L-Glutamyl-tRNA(Glu) + Diphosphate  (cytosol)
   Genes: WP_014106445.1 or WP_041247194.1 or WP_041247668.1

13. Glutamyl-tRNA reductase, EC 1.2.1.70
   L-Glutamyl-tRNA(Glu) + H+ + Nicotinamide adenine dinucleotide phosphate - reduced -> L-Glutamate 1-semialdehyde + Nicotinamide adenine dinucleotide phosphate + TRNA (Glu)  (cytosol)

14. Glutamate-1-semialdehyde aminotransferase, EC 5.4.3.8
   L-Glutamate 1-semialdehyde <-> 5-Amino-4-oxopentanoate  (cytosol)

15. Porphobilinogen synthase, EC 4.2.1.24
   2 5-Amino-4-oxopentanoate -> H+ + 2 H2O + Porphobilinogen  (cytosol)
   Genes: WP_041247136.1

16. Hydroxymethylbilane synthase, EC 4.3.1.8
   H2O + 4 Porphobilinogen -> Hydroxymethylbilane + 4 Ammonium  (cytosol)

17. Uroporphyrinogen-III synthase, EC 4.2.1.75
   Hydroxymethylbilane -> H2O + Uroporphyrinogen III  (cytosol)

18. Uroporphyrinogen methyltransferase, EC 2.1.1.107
   2 S-Adenosyl-L-methionine + Uroporphyrinogen III -> 2 S-Adenosyl-L-homocysteine + Dihydrosirohydrochlorin + H+  (cytosol)
   Genes: WP_014105429.1

19. Sirohydrochlorin dehydrogenase (NAD), EC 1.3.1.76
   Dihydrosirohydrochlorin + Nicotinamide adenine dinucleotide -> H+ + Nicotinamide adenine dinucleotide - reduced + Sirohydrochlorin  (cytosol)
   Genes: WP_014105429.1

20. Sirohydrochlorin ferrochelatase, EC 4.99.1.4
   Fe2+ + Sirohydrochlorin -> 3 H+ + Siroheme  (cytosol)
   Genes: WP_014105429.1

21. Uroporphyrinogen decarboxylase (uroporphyrinogen III), EC 4.1.1.37
   4 H+ + Uroporphyrinogen III -> 4 CO2 + Coproporphyrinogen III  (cytosol)
   Genes: WP_014105734.1

22. Coproporphyrinogen oxidase (O2 required), EC 1.3.3.3
   Coproporphyrinogen III + 2 H+ + O2 -> 2 CO2 + 2 H2O + Protoporphyrinogen IX  (cytosol)
   Genes: WP_014106551.1

23. Protoporphyrinogen oxidase (aerobic), EC 1.3.3.4
   1.5 O2 + Protoporphyrinogen IX -> 3 H2O + Protoporphyrin  (cytosol)
   Genes: WP_014105732.1

24. Ferrochelatase, EC 4.99.1.1
   Fe2+ + Protoporphyrin -> 2 H+ + Protoheme  (cytosol)
   Genes: WP_014105854.1

25. Heme O synthase, EC 2.5.1.-
   Farnesyl diphosphate + H2O + Protoheme -> Heme O + Diphosphate  (cytosol)
   Genes: WP_014106527.1

26. Oxygen Independent coproporphyrinogen-III oxidase, EC 1.3.99.22
   2 S-Adenosyl-L-methionine + Coproporphyrinogen III -> 2 CO2 + 2 5'-Deoxyadenosine + 2 L-Methionine + Protoporphyrinogen IX  (cytosol)
   Genes: WP_014105742.1 or WP_041247866.1

27. 5'-deoxyadenosine nuclosidase
   5'-Deoxyadenosine + H2O -> 5'-deoxyribose + Adenine  (cytosol)

28. O-Phospho-4-hydroxy-L-threonine:2-oxoglutarate aminotransferase, EC 2.6.1.52
   L-Glutamate + 2-Oxo-3-hydroxy-4-phosphobutanoate <-> 2-Oxoglutarate + O-Phospho-4-hydroxy-L-threonine  (cytosol)

29. 4-Hydroxy-L-threonine synthase, EC 4.2.3.1
   H2O + O-Phospho-4-hydroxy-L-threonine -> 4-Hydroxy-L-threonine + Phosphate  (cytosol)
   Genes: WP_014106532.1

30. Pyridoxine 5'-phosphate synthase
   1-deoxy-D-xylulose 5-phosphate + Nicotinamide adenine dinucleotide + O-Phospho-4-hydroxy-L-threonine -> CO2 + H+ + 2 H2O + Nicotinamide adenine dinucleotide - reduced + Pyridoxine 5'-phosphate + Phosphate  (cytosol)
   Genes: WP_014105844.1 and WP_014105845.1

31. Pyridoxine 5'-phosphate oxidase, EC 1.4.3.5
   O2 + Pyridoxine 5'-phosphate -> Hydrogen peroxide + Pyridoxal 5'-phosphate  (cytosol)
   Genes: WP_014104602.1 or WP_014104859.1

32. D-alanine transaminase
   D-Alanine + Pyridoxal 5'-phosphate -> Pyridoxamine 5'-phosphate + Pyruvate  (cytosol)
   Genes: WP_014104591.1

33. Hypothetical enyme, EC 3.1.3.74
   H2O + Pyridoxamine 5'-phosphate -> Phosphate + Pyridoxamine  (cytosol)

34. Pyridoxamine 5'-phosphate oxidase, EC 1.4.3.5
   H2O + O2 + Pyridoxamine 5'-phosphate -> Hydrogen peroxide + Ammonium + Pyridoxal 5'-phosphate  (cytosol)
   Genes: WP_014104602.1 or WP_014104859.1

35. Alanine transaminase
   L-Alanine + Pyridoxal 5'-phosphate -> Pyridoxamine 5'-phosphate + Pyruvate  (cytosol)
   Genes: WP_014104591.1

36. Pyridoxal 5-phosphate phosphatase, EC 3.1.3.74
   H2O + Pyridoxal 5'-phosphate -> Phosphate + Pyridoxal  (cytosol)
   Genes: WP_014106003.1 or WP_014106004.1

37. Pyridoxal kinase, EC 2.7.1.35
   ATP + Pyridoxal -> ADP + H+ + Pyridoxal 5'-phosphate  (cytosol)

38. Pyridoxine 5-phosphate phosphatase, EC 3.1.3.74
   H2O + Pyridoxine 5'-phosphate -> Phosphate + Pyridoxine  (cytosol)
   Genes: WP_014106003.1

39. S-adenosylmethione:2-demthylmenaquinole methyltransferase (menaquinone 8), EC 2.1.1.163
   2-Demethylmenaquinol 8 + S-Adenosyl-L-methionine -> S-Adenosyl-L-homocysteine + H+ + Menaquinol 8  (cytosol)
   Genes: WP_014106709.1 or WP_041247443.1

40. 4-amino-2-methyl-5-phosphomethylpyrimidine synthetase
   5-amino-1-(5-phospho-D-ribosyl)imidazole + H2O -> 4-Amino-2-methyl-5-phosphomethylpyrimidine + 2 Formate + 4 H+  (cytosol)
   Genes: WP_014105938.1

41. Phosphomethylpyrimidine kinase, EC 2.7.4.7
   4-Amino-2-methyl-5-phosphomethylpyrimidine + ATP -> 2-Methyl-4-amino-5-hydroxymethylpyrimidine diphosphate + ADP  (cytosol)
   Genes: WP_014105287.1

42. 2-Methyl-4-amino-5-hydroxymethylpyrimidine diphosphatase
   2-Methyl-4-amino-5-hydroxymethylpyrimidine diphosphate + H2O -> 4-Amino-2-methyl-5-phosphomethylpyrimidine + H+ + Phosphate  (cytosol)
   Genes: WP_014106004.1

43. Thiamine-phosphate diphosphorylase, EC 2.5.1.3
   2-Methyl-4-amino-5-hydroxymethylpyrimidine diphosphate + 4-Methyl-5-(2-phosphoethyl)-thiazole + H+ -> Diphosphate + Thiamin monophosphate  (cytosol)
   Genes: WP_014104014.1 or WP_014105287.1

44. Thiamine-phosphate kinase, EC 2.7.4.16
   ATP + Thiamin monophosphate -> ADP + Thiamine diphosphate  (cytosol)
   Genes: WP_014106638.1 or WP_023524186.1

45. Acidphosphatase, EC 3.1.3.2
   2 H2O + Thiamine diphosphate -> H+ + 2 Phosphate + Thiamin  (cytosol)

46. 4-amino-2-methyl-5-phosphomethylpyrimidine synthetase
   5-amino-1-(5-phospho-D-ribosyl)imidazole + H2O + Nicotinamide adenine dinucleotide -> 4-Amino-2-methyl-5-phosphomethylpyrimidine + 2 Formate + 3 H+ + Nicotinamide adenine dinucleotide - reduced  (cytosol)
   Genes: WP_014105938.1

47. Aspartate 1-decarboxylase, EC 4.1.1.15
   L-Aspartate + H+ -> Beta-Alanine + CO2  (cytosol)
   Genes: WP_014104541.1

48. L-aspartate oxidase, EC 1.5.99
   L-Aspartate + Fumarate -> H+ + Iminoaspartate + Succinate  (cytosol)
   Genes: WP_014104258.1

49. Quinolinate synthase, EC 2.5.1.72
   Dihydroxyacetone phosphate + Iminoaspartate -> 2 H2O + Phosphate + Quinolinate  (cytosol)
   Genes: WP_014104257.1

50. Nicotinate-nucleotide diphosphorylase (carboxylating), EC 2.4.2.19
   2 H+ + 5-Phospho-alpha-D-ribose 1-diphosphate + Quinolinate -> CO2 + Nicotinate D-ribonucleotide + Diphosphate  (cytosol)
   Genes: WP_014104259.1

51. Biotin synthase (ala-L producing)
   L-Cysteine + Dethiobiotin -> L-Alanine + Biotin + 2 H+  (cytosol)
   Genes: WP_041247018.1

52. Biotin synthase, EC 2.8.1.6
   Dethiobiotin + 2 Sulfur <-> Biotin + Hydrogen sulfide  (cytosol)

53. Biotin synthase, EC 2.8.1.6
   S-Adenosyl-L-methionine + Dethiobiotin + Sulfur -> Biotin + 5'-Deoxyadenosine + H+ + L-Methionine  (cytosol)
   Genes: WP_041247018.1

54. Cyclic pyranopterin monophosphate synthase, EC 4.1.99.18
   GTP + H2O -> Cyclic pyranopterin monophosphate + Diphosphate  (cytosol)

55. Molybdopterin synthase
   Cyclic pyranopterin monophosphate + Cu2+ + 2 MoaD Protein with thiocarboxylate -> 5 H+ + 2 MoaD Protein with carboxylate + Molybdopterin  (cytosol)
   Genes: WP_014104675.1 and WP_014104676.1

56. Molybdopterin synthase sulfurylase
   ATP + H+ + MoaD Protein with carboxylate -> MoaD Protein with bound AMP + Diphosphate  (cytosol)

57. MoaD sulfuration (nadh, assumed)
   IscS with bound sulfur + MoaD Protein with bound AMP + Nicotinamide adenine dinucleotide - reduced -> AMP + IscS sulfur acceptor protein + MoaD Protein with thiocarboxylate + Nicotinamide adenine dinucleotide  (cytosol)
   Genes: WP_014104676.1 and WP_014106310.1

58. ISC Cysteine desulfuration
   L-Cysteine + IscS sulfur acceptor protein -> L-Alanine + IscS with bound sulfur  (cytosol)
   Genes: WP_014106309.1 or WP_014106310.1

59. Molybdopterin adenylyltransferase, EC 2.7.7.75
   ATP + H+ + Molybdopterin -> Adenylated molybdopterin + Diphosphate  (cytosol)
   Genes: WP_014105319.1

60. Bis-molybdenum cofactor synthase
   Molybdenum cofactor + Adenylated molybdopterin -> AMP + Bis-molybdenum cofactor + Cu2+  (cytosol)
   Genes: WP_014104574.1

61. Bis-molybdopterin guanine dinucleotide synthase (single GDP)
   Bis-molybdenum cofactor + GTP + H+ -> Bis-molybdopterin mono-guanine dinucleotide + Diphosphate  (cytosol)
   Genes: WP_014104135.1

62. Bis-molybdopterin guanine dinucleotide synthase
   Bis-molybdopterin mono-guanine dinucleotide + GTP + H+ -> Bis-molybdopterin guanine dinucleotide + Diphosphate  (cytosol)
   Genes: WP_014104135.1

63. Molybdenum cofactor synthase
   2 H+ + Molybdate + Adenylated molybdopterin -> AMP + Cu2+ + H2O + Molybdenum cofactor  (cytosol)
   Genes: WP_014104574.1

64. 3,4-Dihydroxy-2-butanone-4-phosphate synthase, EC 4.1.99.12
   D-Ribulose 5-phosphate -> 3,4-dihydroxy-2-butanone 4-phosphate + Formate + H+  (cytosol)
   Genes: WP_014105688.1

65. Riboflavin synthase, EC 2.5.1.78
   4-(1-D-Ribitylamino)-5-aminouracil + 3,4-dihydroxy-2-butanone 4-phosphate -> 6,7-Dimethyl-8-(1-D-ribityl)lumazine + 2 H2O + Phosphate  (cytosol)
   Genes: WP_014105687.1

66. Riboflavin synthase, EC 2.5.1.9
   2 6,7-Dimethyl-8-(1-D-ribityl)lumazine -> 4-(1-D-Ribitylamino)-5-aminouracil + Riboflavin  (cytosol)
   Genes: WP_014105687.1 or WP_014105689.1

67. Riboflavin kinase, EC 2.7.1.26
   ATP + Riboflavin -> ADP + FMN + H+  (cytosol)
   Genes: WP_014105222.1 or WP_014105733.1

68. FMN adenylyltransferase, EC 2.7.7.2
   ATP + FMN + H+ -> Flavin adenine dinucleotide oxidized + Diphosphate  (cytosol)
   Genes: WP_014105222.1

69. FMN reductase, EC 1.5.1.42
   FMN + H+ + Nicotinamide adenine dinucleotide - reduced -> Reduced FMN + Nicotinamide adenine dinucleotide  (cytosol)
   Genes: WP_014106921.1

70. 1,4-dihydroxy-2-napthoyl-CoA synthase
   H+ + O-Succinylbenzoyl-CoA -> 1,4-dihydroxy-2-napthoyl-CoA + H2O  (cytosol)

71. 1,4-dihydroxy-2-napthoyl-CoA thioesterase
   1,4-dihydroxy-2-napthoyl-CoA + H2O -> Coenzyme A + 1,4-Dihydroxy-2-naphthoate + H+  (cytosol)
   Genes: WP_014105298.1

72. 1,4-dihydroxy-2-naphthoate octaprenyltransferase
   1,4-Dihydroxy-2-naphthoate + All-trans-Octaprenyl diphosphate -> 2-Demethylmenaquinone 8 + CO2 + H+ + Diphosphate  (cytosol)

73. S-adenosylmethione:2-demethylmenaquinone methyltransferase
   2-Demethylmenaquinone 8 + S-Adenosyl-L-methionine -> S-Adenosyl-L-homocysteine + H+ + Menaquinone 8  (cytosol)
   Genes: WP_014106709.1

74. 1-Deoxy-D-xylulose kinase, EC 2.7.1
   ATP + 1-deoxy-D-xylulose -> ADP + 1-deoxy-D-xylulose 5-phosphate + H+  (cytosol)
   Genes: WP_041247467.1

75. 1-deoxy-D-xylulose reductoisomerase, EC 1.1.1.267
   1-deoxy-D-xylulose 5-phosphate + H+ + Nicotinamide adenine dinucleotide phosphate - reduced -> 2-C-methyl-D-erythritol 4-phosphate + Nicotinamide adenine dinucleotide phosphate  (cytosol)
   Genes: WP_014106487.1

76. 2-C-methyl-D-erythritol 4-phosphate cytidylyltransferase, EC 2.7.7.60
   2-C-methyl-D-erythritol 4-phosphate + CTP + H+ -> 4-(cytidine 5'-diphospho)-2-C-methyl-D-erythritol + Diphosphate  (cytosol)

77. 4-(cytidine 5'-diphospho)-2-C-methyl-D-erythritol kinase, EC 2.7.1.148
   4-(cytidine 5'-diphospho)-2-C-methyl-D-erythritol + ATP -> 2-phospho-4-(cytidine 5'-diphospho)-2-C-methyl-D-erythritol + ADP + H+  (cytosol)
   Genes: WP_014105341.1

78. 2-C-methyl-D-erythritol 2,4-cyclodiphosphate synthase, EC 4.6.1.12
   2-phospho-4-(cytidine 5'-diphospho)-2-C-methyl-D-erythritol -> 2-C-methyl-D-erythritol 2,4-cyclodiphosphate + CMP  (cytosol)
   Genes: WP_014106394.1

79. 2C-methyl-D-erythritol 2,4 cyclodiphosphate dehydratase
   2-C-methyl-D-erythritol 2,4-cyclodiphosphate + Nicotinamide adenine dinucleotide - reduced -> 1-hydroxy-2-methyl-2-(E)-butenyl 4-diphosphate + H2O + Nicotinamide adenine dinucleotide  (cytosol)
   Genes: WP_014104562.1

80. 1-hydroxy-2-methyl-2-(E)-butenyl 4-diphosphate reductase (dmpp), EC 1.17.1.2
   H+ + 1-hydroxy-2-methyl-2-(E)-butenyl 4-diphosphate + Nicotinamide adenine dinucleotide - reduced -> Dimethylallyl diphosphate + H2O + Nicotinamide adenine dinucleotide  (cytosol)
   Genes: WP_014105068.1 or WP_041247193.1

81. Dimethylallyltranstransferase, EC 2.5.1.1
   Dimethylallyl diphosphate + Isopentenyl diphosphate -> Geranyl diphosphate + Diphosphate  (cytosol)
   Genes: WP_014104641.1 or WP_041247153.1

82. Geranyltranstransferase, EC 2.5.1.10
   Geranyl diphosphate + Isopentenyl diphosphate -> Farnesyl diphosphate + Diphosphate  (cytosol)
   Genes: WP_014104641.1 or WP_014105675.1 or WP_041247153.1

83. Octaprenyl pyrophosphate synthase, EC 2.5.1.90
   Farnesyl diphosphate + 5 Isopentenyl diphosphate -> All-trans-Octaprenyl diphosphate + 5 Diphosphate  (cytosol)
   Genes: WP_041247153.1

84. Undecaprenyl diphosphate synthase, EC 2.5.1, 2.5.1.31, 2.5.1.
   Farnesyl diphosphate + 8 Isopentenyl diphosphate -> 8 Diphosphate + Undecaprenyl diphosphate  (cytosol)
   Genes: WP_041247435.1

85. 1-hydroxy-2-methyl-2-(E)-butenyl 4-diphosphate reductase (ipdp), EC 1.17.1.2
   H+ + 1-hydroxy-2-methyl-2-(E)-butenyl 4-diphosphate + Nicotinamide adenine dinucleotide - reduced -> H2O + Isopentenyl diphosphate + Nicotinamide adenine dinucleotide  (cytosol)
   Genes: WP_014105068.1 or WP_041247193.1

86. Thiazole phosphate synthesis
   ATP + L-Cysteine + 1-deoxy-D-xylulose 5-phosphate + L-Tyrosine -> 4-Methyl-5-(2-phosphoethyl)-thiazole + L-Alanine + AMP + CO2 + H+ + H2O + Diphosphate + 4-Hydroxy-benzyl alcohol  (cytosol)
   Genes: WP_014104013.1 or WP_014106638.1

87. Erythrose 4-phosphate dehydrogenase, EC 1.2.1.72
   D-Erythrose 4-phosphate + H2O + Nicotinamide adenine dinucleotide <-> 4-Phospho-D-erythronate + 2 H+ + Nicotinamide adenine dinucleotide - reduced  (cytosol)
   Genes: WP_014106371.1

88. Erythronate 4-phosphate (4per) dehydrogenase, EC 1.1.1.290
   4-Phospho-D-erythronate + Nicotinamide adenine dinucleotide <-> H+ + Nicotinamide adenine dinucleotide - reduced + 2-Oxo-3-hydroxy-4-phosphobutanoate  (cytosol)

89. GDP diphosphokinase, EC 2.7.6.5
   ATP + GDP -> AMP + H+ + Guanosine 3',5'-bis(diphosphate)  (cytosol)
   Genes: WP_014106478.1

90. Guanosine-3',5'-bis(diphosphate) 3'-diphosphatase, EC 3.1.7.2
   H2O + Guanosine 3',5'-bis(diphosphate) -> GDP + Diphosphate  (cytosol)
   Genes: WP_014106478.1

91. Glutathione hydralase (periplasmic), EC 3.4.19, 3.4.19.13
   Reduced glutathione + H2O -> Cys-Gly + L-Glutamate  (periplasm)
   Genes: WP_014105077.1 or WP_041247419.1

92. GTP cyclohydrolase I, EC 3.5.4.16
   GTP + H2O -> 2-Amino-4-hydroxy-6-(erythro-1,2,3-trihydroxypropyl)dihydropteridine triphosphate + Formate + H+  (cytosol)
   Genes: WP_014105317.1 or WP_041247701.1

93. Dihydroneopterin triphosphate pyrophosphatase, EC 3.6.1.67
   2-Amino-4-hydroxy-6-(erythro-1,2,3-trihydroxypropyl)dihydropteridine triphosphate + H2O -> Dihydroneopterin monophosphate + H+ + Diphosphate  (cytosol)
   Genes: WP_014104989.1 or WP_014104990.1 or WP_014106465.1 or WP_014106635.1

94. Dihydroneopterin monophosphate dephosphorylase, EC 3.6.1.-
   Dihydroneopterin monophosphate + H2O -> Dihydroneopterin + Phosphate  (cytosol)
   Genes: WP_014104989.1 or WP_014106635.1

95. Dihydroneopterin aldolase reversible, EC 4.1.2.25
   Dihydroneopterin <-> 6-hydroxymethyl dihydropterin + Glycolaldehyde  (cytosol)
   Genes: WP_014105072.1

96. 6-hydroxymethyl-dihydropterin pyrophosphokinase, EC 2.7.6.3
   6-hydroxymethyl dihydropterin + ATP -> 6-hydroxymethyl-dihydropterin pyrophosphate + AMP + H+  (cytosol)
   Genes: WP_041247886.1

97. GTP cyclohydrolase II (25drapp), EC 3.5.4.25
   GTP + 3 H2O -> 2,5-Diamino-6-(ribosylamino)-4-(3H)-pyrimidinone 5'-phosphate + Formate + 2 H+ + Diphosphate  (cytosol)
   Genes: WP_014105688.1

98. Diaminohydroxyphosphoribosylaminopryrimidine deaminase (25drapp), EC 3.5.4.26
   2,5-Diamino-6-(ribosylamino)-4-(3H)-pyrimidinone 5'-phosphate + H+ + H2O -> 5-Amino-6-(5'-phosphoribosylamino)uracil + Ammonium  (cytosol)
   Genes: WP_041247771.1

99. 5-amino-6-(5-phosphoribosylamino)uracil reductase, EC 1.1.1.193
   5-Amino-6-(5'-phosphoribosylamino)uracil + H+ + Nicotinamide adenine dinucleotide phosphate - reduced -> 5-Amino-6-(5'-phosphoribitylamino)uracil + Nicotinamide adenine dinucleotide phosphate  (cytosol)
   Genes: WP_041247771.1

100. Pyrimidine phosphatase, EC 3.1.3.-
   5-Amino-6-(5'-phosphoribitylamino)uracil + H2O -> 4-(1-D-Ribitylamino)-5-aminouracil + Phosphate  (cytosol)

101. GTP diphosphokinase, EC 2.7.6.5
   ATP + GTP -> AMP + Guanosine 3'-diphosphate 5'-triphosphate + H+  (cytosol)
   Genes: WP_014106478.1

102. Guanosine 3'-diphosphate 5'-triphosphate 3'-diphosphatase, EC 3.1.7.2
   Guanosine 3'-diphosphate 5'-triphosphate + H2O -> GTP + Diphosphate  (cytosol)
   Genes: WP_014106478.1

103. Hydroxyethylthiazole kinase, EC 2.7.1.50
   4-Methyl-5-(2-hydroxyethyl)-thiazole + ATP -> 4-Methyl-5-(2-phosphoethyl)-thiazole + ADP + H+  (cytosol)
   Genes: WP_041247462.1

104. Hydroxymethylpyrimidine kinase (ATP), EC 2.7.1.49
   4-Amino-5-hydroxymethyl-2-methylpyrimidine + ATP -> 4-Amino-2-methyl-5-phosphomethylpyrimidine + ADP + H+  (cytosol)
   Genes: WP_014105287.1

105. Lipoyl(octanoyl) transferase
   H+ + Octanoyl-ACP (n-C8:0ACP) -> Acyl carrier protein + Octanoate (protein bound)  (cytosol)
   Genes: WP_014104547.1

106. Lipoate synthase
   [4Fe-4S] iron-sulfur cluster + 2 S-Adenosyl-L-methionine + H+ + Nicotinamide adenine dinucleotide + Octanoate (protein bound) -> [2Fe-2S] iron-sulfur cluster + 2 5'-Deoxyadenosine + 2 Fe2+ + Lipoate (protein bound) + 2 L-Methionine + Nicotinamide adenine dinucleotide - reduced  (cytosol)
   Genes: WP_014104734.1

107. Biotin synthase
   [2Fe-2S] iron-sulfur cluster + S-Adenosyl-L-methionine + Dethiobiotin -> [2Fe-1S] desulfurated iron-sulfur cluster + Biotin + 5'-Deoxyadenosine + H+ + L-Methionine  (cytosol)
   Genes: WP_041247018.1

108. SUF [2Fe-2S] regeneration
   [2Fe-1S] desulfurated iron-sulfur cluster + ATP + H2O + SufBCD scaffold complex + SufSE with bound sulfur -> ADP + 5 H+ + Phosphate + SufBCD with bound [2Fe-2S] cluster + SufSE sulfur acceptor complex  (cytosol)
   Genes: WP_014104866.1 and WP_014104867.1 and WP_014104868.1 and WP_014104869.1 and WP_014104927.1

109. SUF [2Fe-2S] Synthesis II
   ATP + Flavin adenine dinucleotide reduced + 2 Fe2+ + H2O + SufBCD with bound [2Fe-2S] cluster + 2 SufSE with bound sulfur -> ADP + Flavin adenine dinucleotide oxidized + 7 H+ + Phosphate + SufBCD with two bound [2Fe-2S] clusters + 2 SufSE sulfur acceptor complex  (cytosol)

110. SUF [4Fe-4S] Reduction
   Flavin adenine dinucleotide reduced + 2 H+ + SufBCD with two bound [2Fe-2S] clusters -> Flavin adenine dinucleotide oxidized + SufBCD with bound [4Fe-4S] cluster  (cytosol)
   Genes: WP_014104867.1 and WP_014104868.1 and WP_014104869.1

111. SUF [4Fe-4S] Transfer
   4 H+ + SufBCD with bound [4Fe-4S] cluster -> [4Fe-4S] iron-sulfur cluster + SufBCD scaffold complex  (cytosol)

112. SUF Cysteine desulfuration
   L-Cysteine + SufSE sulfur acceptor complex -> L-Alanine + SufSE with bound sulfur  (cytosol)
   Genes: WP_014104866.1 and WP_014104927.1

113. NAD diphosphatase, EC 3.6.1.9
   H2O + Nicotinamide adenine dinucleotide -> AMP + 2 H+ + NMN  (cytosol)
   Genes: WP_014104813.1

114. Nicotinamide-nucleotide adenylyltransferase, EC 2.7.7.18
   ATP + H+ + NMN -> Nicotinamide adenine dinucleotide + Diphosphate  (cytosol)
   Genes: WP_041247169.1 or WP_041247833.1

115. NAD kinase, EC 2.7.1.23
   ATP + Nicotinamide adenine dinucleotide -> ADP + H+ + Nicotinamide adenine dinucleotide phosphate  (cytosol)
   Genes: WP_014105637.1

116. NAD nucleosidase, EC 3.5.1.-
   H2O + Nicotinamide adenine dinucleotide -> ADPribose + H+ + Nicotinamide  (cytosol)

117. Nicotinamidase, EC 3.5.1.19
   H2O + Nicotinamide -> Nicotinate + Ammonium  (cytosol)
   Genes: WP_014104623.1

118. Pantothenate kinase, EC 2.7.1.33
   ATP + (R)-Pantothenate -> D-4'-Phosphopantothenate + ADP + H+  (cytosol)
   Genes: WP_081477939.1

119. Phosphopantothenate-cysteine ligase, EC 6.3.2.5
   D-4'-Phosphopantothenate + CTP + L-Cysteine -> N-((R)-4-Phosphopantothenoyl)-L-cysteine + CMP + H+ + Diphosphate  (cytosol)
   Genes: WP_014106708.1

120. Phosphopantothenoylcysteine decarboxylase, EC 4.1.1.36
   N-((R)-4-Phosphopantothenoyl)-L-cysteine + H+ -> CO2 + Pantetheine 4'-phosphate  (cytosol)
   Genes: WP_014106708.1

121. Pantetheine-phosphate adenylyltransferase, EC 2.7.7.3
   ATP + H+ + Pantetheine 4'-phosphate -> Dephospho-CoA + Diphosphate  (cytosol)
   Genes: WP_014106350.1

122. Dephospho-CoA kinase, EC 2.7.1.24
   ATP + Dephospho-CoA -> ADP + Coenzyme A + H+  (cytosol)
   Genes: WP_014104023.1 or WP_014104385.1

123. Ribosylnicotinamide kinase, EC 2.7.1.22
   ATP + N Ribosylnicotinamide C11H15N2O5 -> ADP + H+ + NMN  (cytosol)
   Genes: WP_041247171.1

Genes: WP_014106004.1, WP_014106532.1, WP_014104045.1, WP_014104742.1, WP_014105723.1, WP_014104591.1, WP_014106709.1, WP_041247443.1, WP_014105938.1, WP_041247771.1, WP_014104541.1, WP_014104258.1, WP_014104574.1, WP_014104135.1, WP_041247018.1, WP_014105341.1, WP_014106551.1, WP_014105742.1, WP_041247866.1, WP_014105688.1, WP_014105289.1, WP_014105770.1, WP_014105298.1, WP_014105072.1, WP_014104641.1, WP_041247153.1, WP_014105068.1, WP_041247193.1, WP_014104989.1, WP_014106635.1, WP_014104990.1, WP_014106465.1, WP_014104023.1, WP_014104385.1, WP_014106487.1, WP_041247467.1, WP_014106371.1, WP_014104651.1, WP_014105854.1, WP_014105222.1, WP_014106921.1, WP_014106478.1, WP_014106445.1, WP_041247194.1, WP_041247668.1, WP_014105675.1, WP_014106440.1, WP_014105077.1, WP_041247419.1, WP_014106524.1, WP_014105317.1, WP_041247701.1, WP_014106527.1, WP_041247462.1, WP_014105287.1, WP_041247886.1, WP_014106309.1, WP_014106310.1, WP_014104547.1, WP_014104734.1, WP_014104562.1, WP_014106394.1, WP_014104676.1, WP_014105319.1, WP_014104675.1, WP_014104813.1, WP_014105637.1, WP_041247169.1, WP_041247833.1, WP_014104623.1, WP_014104259.1, WP_014104602.1, WP_014104859.1, WP_014105844.1, WP_014105845.1, WP_014106003.1, WP_081477939.1, WP_041247136.1, WP_014106708.1, WP_014105732.1, WP_014106350.1, WP_014104257.1, WP_014105733.1, WP_014105687.1, WP_014105689.1, WP_041247171.1, WP_014104866.1, WP_014104867.1, WP_014104868.1, WP_014104869.1, WP_014104927.1, WP_014104650.1, WP_014105429.1, WP_014104013.1, WP_014106638.1, WP_023524186.1, WP_014104014.1, WP_041247435.1, WP_014105734.1

Subsystem: Cofactor and Prosthetic Group Biosynthesis